XMP biosynthesis via de novo pathway in Marinisporobacter balticus

Class: Purine metabolism. Proteins placed by automatic annotation (unreviewed entries).

Sub-pathway: XMP from IMP
Step 1 of 1: IMP dehydrogenase (EC 1.1.1.205). Genes: guaB (EV214_14311, A0A4V6NP70)
  IMP + NAD(+) + H2O = XMP + NADH + H(+) [RHEA:11708]
